Pathway: Citrate cycle (TCA cycle) - Arenibacter antarcticus
KEGG pathway aanr00020
Organism: Arenibacter antarcticus (Prokaryotes > Bacteria > Bacteroidota > Arenibacter)
Projected from a reference pathway through KEGG orthologs, so not all of it need apply to this organism.
Only part of this genome's gene assignments is listed here.
Class: Metabolism > Carbohydrate metabolism

## Citrate cycle, second carbon oxidation, 2-oxoglutarate => oxaloacetate (module M00011, complete in this genome)
1. 2-Oxoglutarate + Enzyme N6-(lipoyl)lysine => [Dihydrolipoyllysine-residue succinyltransferase] S-succinyldihydrolipoyllysine. 2-Oxoglutarate + Thiamin diphosphate <=> 3-Carboxy-1-hydroxypropyl-ThPP + CO2 (R00621, EC 1.2.4.2). Catalysed by 2-oxoglutarate dehydrogenase E1 component: sucA (KCTC52924_00687). Then: 3-Carboxy-1-hydroxypropyl-ThPP + Enzyme N6-(lipoyl)lysine <=> [Dihydrolipoyllysine-residue succinyltransferase] S-succinyldihydrolipoyllysine + Thiamin diphosphate (R03316, EC 1.2.4.2). Catalysed by 2-oxoglutarate dehydrogenase E1 component: sucA. Alternatively: 2-Oxoglutarate + Enzyme N6-(lipoyl)lysine <=> [Dihydrolipoyllysine-residue succinyltransferase] S-succinyldihydrolipoyllysine + CO2 (R01700, EC 1.2.4.2). Catalysed by 2-oxoglutarate dehydrogenase E1 component: sucA.
2. [Dihydrolipoyllysine-residue succinyltransferase] S-succinyldihydrolipoyllysine <=> Succinyl-CoA + Enzyme N6-(dihydrolipoyl)lysine. Succinyl-CoA + Enzyme N6-(dihydrolipoyl)lysine <=> CoA + [Dihydrolipoyllysine-residue succinyltransferase] S-succinyldihydrolipoyllysine (R02570, EC 2.3.1.61). Catalysed by 2-oxoglutarate dehydrogenase E2 component (dihydrolipoamide succinyltransferase): sucB (KCTC52924_00686), odhB (KCTC52924_02350).
3. Enzyme N6-(dihydrolipoyl)lysine <=> Enzyme N6-(lipoyl)lysine. Enzyme N6-(dihydrolipoyl)lysine + NAD+ <=> Enzyme N6-(lipoyl)lysine + NADH + H+ (R07618, EC 1.8.1.4). Catalysed by dihydrolipoyl dehydrogenase: lpdC (KCTC52924_02555).
4. Succinyl-CoA <=> Succinate. ATP + Succinate + CoA <=> ADP + Orthophosphate + Succinyl-CoA (R00405, EC 6.2.1.5). Catalysed by succinyl-CoA synthetase alpha subunit: sucD (KCTC52924_03161); succinyl-CoA synthetase beta subunit: sucC (KCTC52924_02449).
5. Succinate <=> Fumarate. Quinone + Succinate <=> Hydroquinone + Fumarate (R02164, EC 1.3.5.1). Catalysed by succinate dehydrogenase flavoprotein subunit: frdA (KCTC52924_01268); succinate dehydrogenase iron-sulfur subunit: frdB (KCTC52924_01267); succinate dehydrogenase cytochrome b subunit: KCTC52924_01269.
6. Fumarate <=> (S)-Malate. (S)-Malate <=> Fumarate + H2O (R01082, EC 4.2.1.2). Catalysed by fumarate hydratase, class II: fumC (KCTC52924_03820).
7. (S)-Malate <=> Oxaloacetate. (S)-Malate + NAD+ <=> Oxaloacetate + NADH + H+ (R00342, EC 1.1.1.37). Catalysed by malate dehydrogenase: mdh (KCTC52924_00362).

## Pyruvate oxidation, pyruvate => acetyl-CoA (module M00307, complete in this genome)
1. Pyruvate + Thiamin diphosphate => 2-(alpha-Hydroxyethyl)thiamine diphosphate. Pyruvate + Thiamin diphosphate <=> 2-(alpha-Hydroxyethyl)thiamine diphosphate + CO2 (R00014, EC 1.2.4.1). Catalysed by pyruvate dehydrogenase E1 component subunit alpha: acoA (KCTC52924_02032); pyruvate dehydrogenase E1 component subunit beta: pdhB (KCTC52924_00503).
2. 2-(alpha-Hydroxyethyl)thiamine diphosphate + Enzyme N6-(lipoyl)lysine <=> [Dihydrolipoyllysine-residue acetyltransferase] S-acetyldihydrolipoyllysine + Thiamin diphosphate (R03270, EC 1.2.4.1). Catalysed by pyruvate dehydrogenase E1 component subunit alpha: acoA; pyruvate dehydrogenase E1 component subunit beta: pdhB.
3. [Dihydrolipoyllysine-residue acetyltransferase] S-acetyldihydrolipoyllysine <=> Acetyl-CoA + Enzyme N6-(dihydrolipoyl)lysine. Acetyl-CoA + Enzyme N6-(dihydrolipoyl)lysine <=> CoA + [Dihydrolipoyllysine-residue acetyltransferase] S-acetyldihydrolipoyllysine (R02569, EC 2.3.1.12). Catalysed by pyruvate dehydrogenase E2 component (dihydrolipoyllysine-residue acetyltransferase): gcvH_2 (KCTC52924_02033).
Alternative to steps 1-3: Pyruvate => Acetyl-CoA. Pyruvate + CoA + NAD+ <=> Acetyl-CoA + CO2 + NADH + H+ (R00209, EC 1.2.1.104). Catalysed by pyruvate dehydrogenase E1 component subunit alpha: acoA; pyruvate dehydrogenase E1 component subunit beta: pdhB; dihydrolipoyl dehydrogenase: lpdC; pyruvate dehydrogenase E2 component (dihydrolipoyllysine-residue acetyltransferase): gcvH_2.
4. Enzyme N6-(dihydrolipoyl)lysine <=> Enzyme N6-(lipoyl)lysine. Reaction R07618 (lpdC), as in step 3 of module M00011.

## Citrate cycle, first carbon oxidation, oxaloacetate => 2-oxoglutarate (module M00010, complete in this genome)
1. Oxaloacetate + Acetyl-CoA <=> Citrate. Citrate + CoA <=> Acetyl-CoA + H2O + Oxaloacetate (R00351, EC 2.3.3.1). Catalysed by citrate synthase: gltA2 (KCTC52924_02113).
2. Citrate <=> Isocitrate. Reaction R01325 then R01900 or R01324.
3. Isocitrate => 2-Oxoglutarate. Isocitrate + NADP+ <=> Oxalosuccinate + NADPH + H+ (R01899, EC 1.1.1.42). Catalysed by isocitrate dehydrogenase: icd (KCTC52924_00012). Then: Oxalosuccinate <=> 2-Oxoglutarate + CO2 (R00268, EC 1.1.1.42). Catalysed by isocitrate dehydrogenase: icd. Alternatively: Isocitrate + NADP+ <=> 2-Oxoglutarate + CO2 + NADPH + H+ (R00267, EC 1.1.1.42). Catalysed by isocitrate dehydrogenase: icd.

## Further reactions
Oxaloacetate => Phosphoenolpyruvate. ATP + Oxaloacetate <=> ADP + Phosphoenolpyruvate + CO2 (R00341, EC 4.1.1.49). Catalysed by phosphoenolpyruvate carboxykinase (ATP): pckA (KCTC52924_01686).
Pyruvate => Oxaloacetate. ATP + Pyruvate + HCO3- <=> ADP + Orthophosphate + Oxaloacetate (R00344, EC 6.4.1.1). Catalysed by pyruvate carboxylase: pycA_2 (KCTC52924_02277).

## Modules complete in this genome
Citrate cycle, first carbon oxidation, oxaloacetate => 2-oxoglutarate (M00010)
Citrate cycle, second carbon oxidation, 2-oxoglutarate => oxaloacetate (M00011)
Gluconeogenesis, oxaloacetate => fructose-6P (M00003)
Pyruvate oxidation, pyruvate => acetyl-CoA (M00307)
